KBase model GCF_000585495.1: Lipopolysaccharide biosynthesis
Organism: Thermococcus nautili
18 reactions.
The model file names no subsystems; reactions are grouped by the subsystem or pathway that their identifiers have in BiGG, VMH, KEGG or MetaCyc, so a group may be only a fragment of its pathway.

1. (R)-3-Hydroxytetradecanoly-[acyl-carrier-protein]:UDP-N-acetyl-glucosamine 3-O-(3-hydroxytetradecanoyl)transferase (rxn06729_c0), EC 2.3.1.129
   UDP-N-acetylglucosamine + H+ + HMA → UDP-3-O-(beta-hydroxymyristoyl)-N-acetylglucosamine + ACP  (cytosol)

2. UDP-3-O-[(3R)-3-hydroxymyristoyl]-N-acetylglucosamine amidohydrolase (rxn03146_c0), EC 3.5.1.108
   H2O + UDP-3-O-(beta-hydroxymyristoyl)-N-acetylglucosamine → Acetate + UDP-3-O-(beta-hydroxymyristoyl)-D-glucosamine  (cytosol)

3. (3R)-3-hydroxymyristoyl-[acyl-carrier protein]:UDP-3-O-[(3R)-3-hydroxymyristoyl]-alpha-D-glucosamine N-acetyltransferase (rxn06723_c0), EC 2.3.1.191
   UDP-3-O-(beta-hydroxymyristoyl)-D-glucosamine + HMA → UDP-2,3-bis(3-hydroxytetradecanoyl)glucosamine + ACP  (cytosol)

4. UDP-2,3-bis[(3R)-3-hydroxymyristoyl]-alpha-D-glucosamine 2,3-bis[(3R)-3-hydroxymyristoyl]-beta-D-glucosaminyl 1-phosphate phosphohydrolase (rxn03130_c0), EC 3.6.1.54
   H2O + UDP-2,3-bis(3-hydroxytetradecanoyl)glucosamine → 2 H+ + UMP + Lipid X  (cytosol)

5. UDP-2,3-bis(3-hydroxytetradecanoyl)glucosamine:2,3-bis-(3-hydroxytetradecanoyl)-alpha-D-glucosaminyl-1-phosphate 2,3-bis(3-hydroxytetradecanoyl)-glucosaminyltransferase (rxn03159_c0), EC 2.4.1.182
   UDP-2,3-bis(3-hydroxytetradecanoyl)glucosamine + Lipid X → UDP + Lipid A disaccharide  (cytosol)

6. ATP:2,3,2',3'-tetrakis(3-hydroxytetradecanoyl)-D-glucosaminyl-beta-D-1,6-glucosaminyl-alpha-phosphate 4-O'-phosphotransferase (rxn03181_c0), EC 2.7.1.130
   ATP + Lipid A disaccharide → ADP + H+ + Lipid IV(A)  (cytosol)

7. CMP-3-deoxy-D-manno-oct-2-ulosonate:lipid IVA 3-deoxy-D-manno-oct-2-ulosonate transferase (rxn03182_c0), EC 2.4.99.12
   CMP-KDO + Lipid IV(A) → CMP + H+ + KDO-lipid IV(A)  (cytosol)

8. CMP-3-deoxy-D-manno-oct-2-ulosonate:(KDO)-lipid IVA 3-deoxy-D-manno-oct-2-ulosonate transferase (rxn03439_c0), EC 2.4.99.13
   CMP-KDO + KDO-lipid IV(A) → CMP + H+ + kdo2-lipid iva  (cytosol)

9. Endotoxin Synthesis (lauroyl transferase) (rxn06865_c0), EC 2.3.1.-, 2.3.1.241
   kdo2-lipid iva + Dodecanoyl-ACP → Lauroyl-KDO2-lipid IV(A) + ACP  (cytosol)

10. Endotoxin Synthesis (myristoyl transferase) (rxn06848_c0), EC 2.3.1.-
   Lauroyl-KDO2-lipid IV(A) + Myristoyl-ACP → kdo2-lipid a + ACP  (cytosol)

11. phosphoenolpyruvate:D-arabinose-5-phosphate C-(1-carboxyvinyl)transferase (phosphate-hydrolysing, 2-carboxy-2-oxoethyl-forming) (rxn02331_c0), EC 2.5.1.55, 4.1.2.16
   H2O + Phosphoenolpyruvate + D-Arabinose5-phosphate → Phosphate + 3-Deoxy-D-manno-octulosonate8-phosphate  (cytosol)

12. 3-Deoxy-D-manno-octulosonate-8-phosphate 8-phosphohydrolase (rxn02404_c0), EC 3.1.3.45
   H2O + 3-Deoxy-D-manno-octulosonate8-phosphate → Phosphate + KDO  (cytosol)

13. CTP:3-deoxy-D-manno-octulosonate cytidylyltransferase (rxn02405_c0), EC 2.7.7.38
   CTP + KDO → PPi + H+ + CMP-KDO  (cytosol)

14. D-glycero-beta-D-manno-heptose-7-phosphate aldose-ketose-isomerase (rxn03917_c0), EC 5.3.1.28
   Sedoheptulose7-phosphate → D-Glycero-D-manno-heptose7-phosphate  (cytosol)

15. ATP:D-glycero-beta-D-manno-heptose 7-phosphate 1-phosphotransferase (rxn03918_c0), EC 2.7.1.167
   ATP + D-Glycero-D-manno-heptose7-phosphate → ADP + H+ + D-Glycero-D-manno-heptose1-7-bisphosphate  (cytosol)

16. D-glycero-beta-D-manno-heptose 1,7-bisphosphate 7-phosphohydrolase (rxn03919_c0), EC 3.1.3.82
   H2O + D-Glycero-D-manno-heptose1-7-bisphosphate → Phosphate + D-Glycero-D-manno-heptose1-phosphate  (cytosol)

17. ATP:D-glycero-beta-D-manno-heptose 1-phosphate adenylyltransferase (rxn03916_c0), EC 2.7.7.70
   ATP + D-Glycero-D-manno-heptose1-phosphate → PPi + ADP-D-glycero-D-manno-heptose  (cytosol)

18. ADP-D-glycero-D-manno-heptose 6-epimerase (rxn03511_c0), EC 5.1.3.20
   ADP-D-glycero-D-manno-heptose → ADP-L-glycero-D-manno-heptose  (cytosol)